Pathway: Pinene, camphor and geraniol degradation - Kroppenstedtia eburnea
KEGG pathway keb00907
Organism: Kroppenstedtia eburnea (Prokaryotes > Bacteria > Bacilli > Kroppenstedtia)
Projected from a reference pathway through KEGG orthologs, so not all of it need apply to this organism.
Class: Metabolism > Metabolism of terpenoids and polyketides

Reactions
3-Hydroxy-3-(4-methylpent-3-en-1-yl)glutaryl-CoA => 7-Methyl-3-oxo-6-octenoyl-CoA. 3-Hydroxy-3-(4-methylpent-3-en-1-yl)glutaryl-CoA <=> 7-Methyl-3-oxo-6-octenoyl-CoA + Acetate (R08090, EC 4.1.3.4). Catalysed by hydroxymethylglutaryl-CoA lyase: GXN75_11220.
7-Methyl-3-oxo-6-octenoyl-CoA => 5-Methylhex-4-enoyl-CoA. 7-Methyl-3-oxo-6-octenoyl-CoA + CoA <=> 5-Methylhex-4-enoyl-CoA + Acetyl-CoA (R08091, EC 2.3.1.16). Catalysed by acetyl-CoA acyltransferase: GXN75_10285, GXN75_15565.
(2E)-5-Methylhexa-2,4-dienoyl-CoA => 3-Hydroxy-5-methylhex-4-enoyl-CoA. (2E)-5-Methylhexa-2,4-dienoyl-CoA + H2O <=> 3-Hydroxy-5-methylhex-4-enoyl-CoA (R08093, EC 4.2.1.17). Catalysed by enoyl-CoA hydratase: GXN75_03345.
5-Methyl-3-oxo-4-hexenoyl-CoA => 3-Methylcrotonyl-CoA. 5-Methyl-3-oxo-4-hexenoyl-CoA + CoA <=> 3-Methylcrotonyl-CoA + Acetyl-CoA (R08095, EC 2.3.1.16). Catalysed by acetyl-CoA acyltransferase: GXN75_10285, GXN75_15565.
cis-2-Methyl-5-isopropylhexa-2,5-dienoyl-CoA => 3-Hydroxy-2,6-dimethyl-5-methylene-heptanoyl-CoA. cis-2-Methyl-5-isopropylhexa-2,5-dienoyl-CoA + H2O <=> 3-Hydroxy-2,6-dimethyl-5-methylene-heptanoyl-CoA (R06411, EC 4.2.1.17). Catalysed by enoyl-CoA hydratase: GXN75_03345.
trans-2-Methyl-5-isopropylhexa-2,5-dienoyl-CoA => 3-Hydroxy-2,6-dimethyl-5-methylene-heptanoyl-CoA. trans-2-Methyl-5-isopropylhexa-2,5-dienoyl-CoA + H2O <=> 3-Hydroxy-2,6-dimethyl-5-methylene-heptanoyl-CoA (R06412, EC 4.2.1.17). Catalysed by enoyl-CoA hydratase: GXN75_03345.
